Pathway: O-Antigen nucleotide sugar biosynthesis - Vitreoscilla stercoraria
KEGG pathway vst00541
Organism: Vitreoscilla stercoraria (Prokaryotes > Bacteria > Betaproteobacteria > Vitreoscilla)
Genes are placed on KEGG's reference pathway by orthology. The organism may not use every step.
Class: Metabolism > Glycan biosynthesis and metabolism

[ADP-LDmanHep biosynthesis, sedoheptulose-7P => ADP-LDmanHep (module M00064, complete in this genome)]
Step 1: Sedoheptulose 7-phosphate <=> D-glycero-beta-D-manno-Heptose 7-phosphate (R05645, EC 5.3.1.28). Catalysed by D-sedoheptulose 7-phosphate isomerase: LVJ81_12095.
Step 2: D-glycero-beta-D-manno-Heptose 7-phosphate => D-glycero-beta-D-manno-Heptose 1,7-bisphosphate. ATP + D-glycero-beta-D-manno-Heptose 7-phosphate <=> ADP + D-glycero-beta-D-manno-Heptose 1,7-bisphosphate (R05646, EC 2.7.1.167). Catalysed by D-glycero-beta-D-manno-heptose-7-phosphate kinase: rfaE1 (LVJ81_06935).
Step 3: D-glycero-beta-D-manno-Heptose 1,7-bisphosphate => D-glycero-beta-D-manno-Heptose 1-phosphate. D-glycero-beta-D-manno-Heptose 1,7-bisphosphate + H2O <=> D-glycero-beta-D-manno-Heptose 1-phosphate + Orthophosphate (R05647, EC 3.1.3.82). Catalysed by D-glycero-D-manno-heptose 1,7-bisphosphate phosphatase: gmhB (LVJ81_02340).
Step 4: D-glycero-beta-D-manno-Heptose 1-phosphate => ADP-D-glycero-beta-D-manno-heptose. ATP + D-glycero-beta-D-manno-Heptose 1-phosphate <=> Diphosphate + ADP-D-glycero-beta-D-manno-heptose (R05644, EC 2.7.7.70). Catalysed by D-glycero-beta-D-manno-heptose 1-phosphate adenylyltransferase: rfaE2 (LVJ81_02925).
Step 5: ADP-D-glycero-beta-D-manno-heptose <=> ADP-L-glycero-beta-D-manno-heptose (R05176, EC 5.1.3.20). Catalysed by ADP-L-glycero-D-manno-heptose 6-epimerase: rfaD (LVJ81_06930).

[CMP-KDO biosynthesis, ribulose-5P => CMP-KDO (module M00063, complete in this genome)]
Step 1: D-Ribulose 5-phosphate <=> D-Arabinose 5-phosphate. D-Arabinose 5-phosphate <=> D-Ribulose 5-phosphate (R01530, EC 5.3.1.13). Catalysed by arabinose-5-phosphate isomerase: LVJ81_04030.
Step 2: D-Arabinose 5-phosphate => 3-Deoxy-D-manno-octulosonate 8-phosphate. 3-Deoxy-D-manno-octulosonate 8-phosphate + Orthophosphate <=> Phosphoenolpyruvate + D-Arabinose 5-phosphate + H2O (R03254, EC 2.5.1.55). Catalysed by 2-dehydro-3-deoxyphosphooctonate aldolase (KDO 8-P synthase): kdsA (LVJ81_02990).
Step 3: 3-Deoxy-D-manno-octulosonate 8-phosphate => 3-Deoxy-D-manno-octulosonate. 3-Deoxy-D-manno-octulosonate 8-phosphate + H2O <=> 3-Deoxy-D-manno-octulosonate + Orthophosphate (R03350, EC 3.1.3.45). Catalysed by 3-deoxy-D-manno-octulosonate 8-phosphate phosphatase (KDO 8-P phosphatase): LVJ81_04035.
Step 4: 3-Deoxy-D-manno-octulosonate => CMP-3-deoxy-D-manno-octulosonate. CTP + 3-Deoxy-D-manno-octulosonate <=> Diphosphate + CMP-3-deoxy-D-manno-octulosonate (R03351, EC 2.7.7.38). Catalysed by 3-deoxy-manno-octulosonate cytidylyltransferase (CMP-KDO synthetase): kdsB (LVJ81_06695).

[dTDP-L-Rha biosynthesis, Glc-1P => dTDP-L-Rha (module M00793, complete in this genome)]
Step 1: D-Glucose 1-phosphate => dTDP-glucose. dTTP + D-Glucose 1-phosphate <=> Diphosphate + dTDP-glucose (R02328, EC 2.7.7.24). Catalysed by glucose-1-phosphate thymidylyltransferase: rfbA (LVJ81_10680).
Step 2: dTDP-glucose => dTDP-4-oxo-6-deoxy-D-glucose. dTDP-glucose <=> dTDP-4-oxo-6-deoxy-D-glucose + H2O (R06513, EC 4.2.1.46). Catalysed by dTDP-glucose 4,6-dehydratase: rfbB (LVJ81_10675).
Step 3: dTDP-4-oxo-6-deoxy-D-glucose <=> dTDP-4-dehydro-beta-L-rhamnose (R06514, EC 5.1.3.13). Catalysed by dTDP-4-dehydrorhamnose 3,5-epimerase: rfbC (LVJ81_10685).
Step 4: dTDP-4-dehydro-beta-L-rhamnose => dTDP-L-rhamnose. dTDP-L-rhamnose + NADP+ <=> dTDP-4-dehydro-beta-L-rhamnose + NADPH + H+ (R02777, EC 1.1.1.133). Catalysed by dTDP-4-dehydrorhamnose reductase: rfbD (LVJ81_10690).

[UDP-ManNAc3NAcA biosynthesis, UDP-GlcNAc => UDP-ManNAc3NAcA (module M01035, partly present)]
Step 1: UDP-N-acetyl-alpha-D-glucosamine => UDP-N-acetyl-2-amino-2-deoxy-D-glucuronate. UDP-N-acetyl-alpha-D-glucosamine + 2 NAD+ + H2O <=> UDP-N-acetyl-2-amino-2-deoxy-D-glucuronate + 2 NADH + 2 H+ (R00421, EC 1.1.1.136). Catalysed by UDP-N-acetyl-D-glucosamine dehydrogenase: LVJ81_10695.
Step 2: UDP-N-acetyl-2-amino-2-deoxy-D-glucuronate => UDP-2-acetamido-2-deoxy-alpha-D-ribo-hex-3-uluronate. UDP-N-acetyl-2-amino-2-deoxy-D-glucuronate + NAD+ <=> UDP-2-acetamido-2-deoxy-alpha-D-ribo-hex-3-uluronate + NADH + H+ (R10140, EC 1.1.1.335). Catalysed by UDP-N-acetyl-2-amino-2-deoxyglucuronate dehydrogenase: LVJ81_10700.
Step 3: UDP-2-acetamido-2-deoxy-alpha-D-ribo-hex-3-uluronate => UDP-2-acetamido-3-amino-2,3-dideoxy-alpha-D-glucuronate. UDP-2-acetamido-2-deoxy-alpha-D-ribo-hex-3-uluronate + L-Glutamate <=> UDP-2-acetamido-3-amino-2,3-dideoxy-alpha-D-glucuronate + 2-Oxoglutarate (R10141, EC 2.6.1.98). Catalysed by UDP-2-acetamido-2-deoxy-ribo-hexuluronate aminotransferase: LVJ81_10715.
Step 4: UDP-2-acetamido-3-amino-2,3-dideoxy-alpha-D-glucuronate => UDP-2,3-diacetamido-2,3-dideoxy-alpha-D-glucuronate. Acetyl-CoA + UDP-2-acetamido-3-amino-2,3-dideoxy-alpha-D-glucuronate <=> CoA + UDP-2,3-diacetamido-2,3-dideoxy-alpha-D-glucuronate (R10100, EC 2.3.1.201). Catalysed by UDP-2-acetamido-3-amino-2,3-dideoxy-glucuronate N-acetyltransferase: LVJ81_10710.
Step 5: UDP-2,3-diacetamido-2,3-dideoxy-alpha-D-glucuronate => UDP-2,3-diacetamido-2,3-dideoxy-alpha-D-mannuronate. Reaction R09600. No gene is listed for this step.

[GDP-DDmanHep biosynthesis, sedoheptulose-7P => GDP-DDmanHep (module M01028, partly present)]
Step 1: Sedoheptulose 7-phosphate <=> D-glycero-alpha-D-manno-Heptose 7-phosphate (R09769, EC 5.3.1.28). Catalysed by D-sedoheptulose 7-phosphate isomerase: LVJ81_12095.
Step 2: D-glycero-alpha-D-manno-Heptose 7-phosphate => D-glycero-alpha-D-manno-Heptose 1,7-bisphosphate. Reaction R09770. No gene is listed for this step.
Step 3: D-glycero-alpha-D-manno-Heptose 1,7-bisphosphate => D-glycero-alpha-D-manno-Heptose 1-phosphate. D-glycero-alpha-D-manno-Heptose 1,7-bisphosphate + H2O <=> D-glycero-alpha-D-manno-Heptose 1-phosphate + Orthophosphate (R09771, EC 3.1.3.83). Catalysed by D-glycero-D-manno-heptose 1,7-bisphosphate phosphatase: gmhB.
Step 4: D-glycero-alpha-D-manno-Heptose 1-phosphate => GDP-D-glycero-alpha-D-manno-heptose. Reaction R09772. No gene is listed for this step.

[Further reactions]
  UDP-N-acetyl-alpha-D-glucosamine => UDP-2-acetamido-4-dehydro-2,6-dideoxyglucose. UDP-N-acetyl-alpha-D-glucosamine <=> UDP-2-acetamido-4-dehydro-2,6-dideoxyglucose + H2O (R10266, EC 4.2.1.135). Catalysed by UDP-N-acetylglucosamine 4,6-dehydratase: LVJ81_10765.
  D-Glucose 1-phosphate <=> UDP-glucose. UTP + D-Glucose 1-phosphate <=> Diphosphate + UDP-glucose (R00289, EC 2.7.7.9). Catalysed by UTP--glucose-1-phosphate uridylyltransferase: galU (LVJ81_00485).
  N-Acetyl-alpha-D-glucosamine 1-phosphate => UDP-N-acetyl-alpha-D-glucosamine. UTP + N-Acetyl-alpha-D-glucosamine 1-phosphate <=> Diphosphate + UDP-N-acetyl-alpha-D-glucosamine (R00416, EC 2.7.7.23). Catalysed by bifunctional UDP-N-acetylglucosamine pyrophosphorylase / glucosamine-1-phosphate N-acetyltransferase: glmU (LVJ81_11145).

[Modules complete in this genome]
  CMP-KDO biosynthesis, ribulose-5P => CMP-KDO (M00063)
  ADP-LDmanHep biosynthesis, sedoheptulose-7P => ADP-LDmanHep (M00064)
  dTDP-L-Rha biosynthesis, Glc-1P => dTDP-L-Rha (M00793)
